# Pus7
Organism: Mus musculus (translated from human by orthology)
Evidence: text mining, prediction, high-throughput screens or automatic expansion of pathway diagrams; not curated as such by hand
Identifier: Q91VU7
Protein name: Pseudouridylate synthase 7 homolog

Text-mined or predicted regulation:
- Transcription factors without a cited paper, each regulates transcription of Pus7: Cebpa, Ctcf, E2f1, Egr1, Foxa1, Gata2, Gata3, Sox2, Spi1, Stat1, Tfap2c, Znf263 [PAZAR, DoRothEA confidence D]; Klf13 [ReMap, DoRothEA confidence D]; Max [ENCODE-proximal]